# Lipid metabolism > lipid trafficking > endoplasmic reticulum-plasma membrane lipid transfer > lipid transfer protein (ORP3a)

Organism: Allium sativum
Source: MapMan bin assignment (PLAZA 5.0)

Genes assigned to this bin (1):
- Asa8G05221

Identifier: 5.8.1.1
Parent bin: Lipid metabolism > lipid trafficking > endoplasmic reticulum-plasma membrane lipid transfer
